Phospholipid metabolism in Allosphingorhabdus lutea

Class: Lipid metabolism. Proteins placed by automatic annotation (unreviewed entries).

Member: acyl phosphate:glycerol-3-phosphate acyltransferase (EC 2.3.1.275). Genes: plsY (LPB140_07405, A0A1L3JC50)
  an acyl phosphate + sn-glycerol 3-phosphate = a 1-acyl-sn-glycero-3-phosphate + phosphate [RHEA:34075]
Member: phosphate acyltransferase (EC 2.3.1.274). Genes: plsX (LPB140_04280, A0A1L3JAR4)
  a fatty acyl-[ACP] + phosphate = an acyl phosphate + holo-[ACP] [RHEA:42292]
